Organism: Chenopodium quinoa
Source: MapMan bin assignment (MapMan store resource 546)

Genes assigned to this bin (2):
- aur62001999-ra
- aur62003803-ra

MapMan bin: Protein biosynthesis > organelle machinery > plastidial ribosome biogenesis > large ribosomal subunit proteome > component uL29c
Identifier: 17.6.2.2.25
Parent bin: Protein biosynthesis > organelle machinery > plastidial ribosome biogenesis > large ribosomal subunit proteome
